RNA processing > organelle machinery > RNA modification > C-to-U RNA editing > PPR-type RNA editing factor activities > RNA editing factor (MEF25)
Lactuca sativa, MapMan bin assignment (PLAZA 5.0)

Identifier: 16.11.3.3.4.30
Parent bin: RNA processing > organelle machinery > RNA modification > C-to-U RNA editing > PPR-type RNA editing factor activities

Genes assigned to this bin (1):
- Lsat_1_v5_gn_9_13021
